Organism: Oryza alta
Source: MapMan bin assignment (PLAZA 5.0)

Genes assigned to this bin (3):
- GWHGAZTO000117
- GWHGAZTO000118
- GWHGAZTO021777

MapMan bin: Carbohydrate metabolism > nucleotide sugar biosynthesis > GDP-L-fucose biosynthesis > salvage biosynthesis > bifunctional L-fucokinase and GDP-L-fucose pyrophosphorylase
Identifier: 3.13.2.2.1
Parent bin: Carbohydrate metabolism > nucleotide sugar biosynthesis > GDP-L-fucose biosynthesis > salvage biosynthesis
